OR4Q3: predicted functional interactions
Reactome functional interaction network. Organism: Homo sapiens.

OR4Q3 has a predicted functional interaction (classifier score) with OR1E1 (0.90), OR1J2 (0.90), OR6C2 (0.90), OR6C3 (0.90).